Pathway: Benzoate degradation - Algoriphagus sanaruensis
KEGG pathway alm00362
Organism: Algoriphagus sanaruensis (Prokaryotes > Bacteria > Bacteroidota > Algoriphagus)
Genes are placed on KEGG's reference pathway by orthology. The organism may not use every step.
Class: Metabolism > Xenobiotics biodegradation and metabolism

Reactions:
2-Oxo-2,3-dihydrofuran-5-acetate => 3-Oxoadipate. 2-Oxo-2,3-dihydrofuran-5-acetate + H2O <=> 3-Oxoadipate (R02991, EC 3.1.1.24). Catalysed by 3-oxoadipate enol-lactonase: AO498_05790.
Cyclohexane-1-carboxylate => trans-4-Hydroxycyclohexanecarboxylate. Cyclohexane-1-carboxylate + 2 Reduced ferredoxin + Oxygen + 2 H+ <=> trans-4-Hydroxycyclohexanecarboxylate + 2 Oxidized ferredoxin + H2O (R13327, EC 1.14.15.40). Catalysed by ferredoxin, 2Fe-2S: AO498_01700, AO498_06205.
3-Oxoadipyl-CoA => Succinyl-CoA + Acetyl-CoA. Succinyl-CoA + Acetyl-CoA <=> CoA + 3-Oxoadipyl-CoA (R00829, EC 2.3.1.16). Catalysed by acetyl-CoA acyltransferase: AO498_02775.
3-Hydroxypimeloyl-CoA => 3-Oxopimeloyl-CoA. 3-Hydroxypimeloyl-CoA + NAD+ <=> 3-Oxopimeloyl-CoA + NADH + H+ (R05305, EC 1.1.1.35). Catalysed by 3-hydroxyacyl-CoA dehydrogenase: AO498_02770.
3-Oxopimeloyl-CoA => Glutaryl-CoA. 3-Oxopimeloyl-CoA + CoA <=> Glutaryl-CoA + Acetyl-CoA (R05586, EC 2.3.1.16). Catalysed by acetyl-CoA acyltransferase: AO498_02775.
Glutaryl-CoA => Crotonoyl-CoA. Glutaryl-CoA + Electron-transferring flavoprotein <=> Crotonoyl-CoA + Reduced electron-transferring flavoprotein + CO2 (R02488, EC 1.3.8.6). Catalysed by glutaryl-CoA dehydrogenase: AO498_11100.
(S)-3-Hydroxybutanoyl-CoA => Acetoacetyl-CoA. (S)-3-Hydroxybutanoyl-CoA + NADP+ <=> Acetoacetyl-CoA + NADPH + H+ (R01976, EC 1.1.1.157). Catalysed by 3-hydroxybutyryl-CoA dehydrogenase: AO498_10585, AO498_11280.
Acetoacetyl-CoA => Acetyl-CoA. 2 Acetyl-CoA <=> CoA + Acetoacetyl-CoA (R00238, EC 2.3.1.16, 2.3.1.9). Catalysed by acetyl-CoA C-acetyltransferase: AO498_10185; acetyl-CoA acyltransferase: AO498_02775.
